Phosphatidylglycerol biosynthesis in Eimeria necatrix

Class: Phospholipid metabolism. Proteins placed by automatic annotation (unreviewed entries).

Sub-pathway: phosphatidylglycerol from CDP-diacylglycerol
Step 1 of 2: CDP-diacylglycerol--glycerol-3-phosphate 1-phosphatidyltransferase (EC 2.7.8.5). Genes: ENH_00026220 (U6MR96)
  a CDP-1,2-diacyl-sn-glycerol + sn-glycerol 3-phosphate = a 1,2-diacyl-sn-glycero-3-phospho-(1'-sn-glycero-3'-phosphate) + CMP + H(+) [RHEA:12593]
